Glucosinolate biosynthesis in Acidovorax sp. (strain JS42)
Subsystem of Path2Models BMID000000140574, a genome-scale metabolic model of Acidovorax sp. (strain JS42). It holds 3 reactions and 3 genes.
The model assigns no subsystems; reactions are grouped by the KEGG pathway of their KEGG reaction, so a group may be only a fragment of its pathway. Arrows are two-way because the pipeline did not curate directions.

- 3-methyl-2-oxobutanoate + L-glutamate <=> L-valine zwitterion + 2-oxoglutarate in the intracellular. L-Valine:2-oxoglutarate aminotransferase (EC 2.6.1.42, 2.6.1.6), encoded by Ajs_0182 or Ajs_3207 or MetaCyc_GHWE_182_MONOMER.
- 2-oxoglutarate + L-isoleucine zwitterion <=> (S)-3-methyl-2-oxovalerate + L-glutamate in the intracellular. L-Isoleucine:2-oxoglutarate aminotransferase (EC 2.6.1.42, 2.6.1.67), encoded by Ajs_0182 or MetaCyc_GHWE_182_MONOMER.
- 4-methyl-2-oxopentanoate + L-glutamate <=> L-leucine zwitterion + 2-oxoglutarate in the intracellular. L-Leucine:2-oxoglutarate aminotransferase (EC 2.6.1.42, 2.6.1.6, 2.6.1.67), encoded by Ajs_0182 or MetaCyc_GHWE_182_MONOMER.